AGORA2 Bacteroides uniformis ERR1022360: Peptide metabolism
Organism: Bacteroides uniformis ERR1022360
18 reactions and 4 genes.

reaction | equation | compartment | EC | gene rule | PMID
ALAASP1c: Hydrolysis of L-alanyl-L-aspartate | L-alanyl-L-aspartate + H2O <=> L-alanine + L-aspartate | cytosol | 3.4.11.23 | (ERR1022360.contigs.RAST.CDS.2432 or ERR1022360.contigs.RAST.CDS.3593) or (ERR1022360.contigs.RAST.CDS.632 or ERR1022360.contigs.RAST.CDS.2170) | -
ALAGLN1c: Hydrolysis of L-alanyl-L-glutamine | L-alanyl-L-glutamine + H2O <=> L-alanine + L-glutamine | cytosol | 3.4.11.23 | (ERR1022360.contigs.RAST.CDS.2432 or ERR1022360.contigs.RAST.CDS.3593) or (ERR1022360.contigs.RAST.CDS.632 or ERR1022360.contigs.RAST.CDS.2170) | -
ALAGLU1c: Hydrolysis of L-alanyl-L-glutamate | L-alanyl-L-glutamate + H2O <=> L-alanine + L-glutamate | cytosol | 3.4.11.23 | (ERR1022360.contigs.RAST.CDS.2432 or ERR1022360.contigs.RAST.CDS.3593) or (ERR1022360.contigs.RAST.CDS.2170 or ERR1022360.contigs.RAST.CDS.632) | -
ALAGLY1c: Hydrolysis of L-alanylglycine | L-alanylglycine + H2O <=> L-alanine + Glycine | cytosol | 3.4.11.23 | (ERR1022360.contigs.RAST.CDS.3593 or ERR1022360.contigs.RAST.CDS.2432) or (ERR1022360.contigs.RAST.CDS.632 or ERR1022360.contigs.RAST.CDS.2170) | -
ALAHIS1c: Hydrolysis of L-alanyl-L-histidine | L-alanyl-L-histidine + H2O <=> L-alanine + L-histidine | cytosol | 3.4.11.23 | (ERR1022360.contigs.RAST.CDS.3593 or ERR1022360.contigs.RAST.CDS.2432) or (ERR1022360.contigs.RAST.CDS.632 or ERR1022360.contigs.RAST.CDS.2170) | -
ALALEU1c: Hydrolysis of L-alanyl-L-leucine | L-alanyl-L-leucine + H2O <=> L-alanine + L-leucine | cytosol | 3.4.11.23 | (ERR1022360.contigs.RAST.CDS.2432 or ERR1022360.contigs.RAST.CDS.3593) or (ERR1022360.contigs.RAST.CDS.632 or ERR1022360.contigs.RAST.CDS.2170) | -
ALATHR1c: Hydrolysis of L-alanyl-L-threonine | L-alanyl-L-threonine + H2O <=> L-alanine + L-threonine | cytosol | 3.4.11.23 | (ERR1022360.contigs.RAST.CDS.3593 or ERR1022360.contigs.RAST.CDS.2432) or (ERR1022360.contigs.RAST.CDS.632 or ERR1022360.contigs.RAST.CDS.2170) | -
METALA1c: Hydrolysis of L-methionyl-L-alanine | H2O + L-methionyl-L-alanine <=> L-alanine + L-methionine | cytosol | 3.4.11.23 | (ERR1022360.contigs.RAST.CDS.3593 or ERR1022360.contigs.RAST.CDS.2432) or (ERR1022360.contigs.RAST.CDS.632 or ERR1022360.contigs.RAST.CDS.2170) | -
GLYMET1c: Hydrolysis of Glycyl-L-methionine | Glycyl-L-methionine + H2O <=> Glycine + L-methionine | cytosol | 3.4.11.23 | (ERR1022360.contigs.RAST.CDS.3593 or ERR1022360.contigs.RAST.CDS.2432) or (ERR1022360.contigs.RAST.CDS.2170 or ERR1022360.contigs.RAST.CDS.632) | -
GLYASN1c: Hydrolysis of Glycyl-L-asparagine | Glycyl-L-asparagine + H2O <=> L-asparagine + Glycine | cytosol | 3.4.11.23 | (ERR1022360.contigs.RAST.CDS.3593 or ERR1022360.contigs.RAST.CDS.2432) or (ERR1022360.contigs.RAST.CDS.632 or ERR1022360.contigs.RAST.CDS.2170) | -
GLYASP1c: Hydrolysis of Glycyl-L-aspartate | Glycyl-L-aspartate + H2O <=> L-aspartate + Glycine | cytosol | 3.4.11.23 | (ERR1022360.contigs.RAST.CDS.2432 or ERR1022360.contigs.RAST.CDS.3593) or (ERR1022360.contigs.RAST.CDS.632 or ERR1022360.contigs.RAST.CDS.2170) | -
GLYGLN1c: Hydrolysis of Glycyl-L-glutamine | Glycyl-L-glutamine + H2O <=> L-glutamine + Glycine | cytosol | 3.4.11.23 | (ERR1022360.contigs.RAST.CDS.3593 or ERR1022360.contigs.RAST.CDS.2432) or (ERR1022360.contigs.RAST.CDS.2170 or ERR1022360.contigs.RAST.CDS.632) | -
GLYGLU1c: Hydrolysis of Glycyl-L-glutamate | Glycyl-L-glutamate + H2O <=> L-glutamate + Glycine | cytosol | 3.4.11.23 | (ERR1022360.contigs.RAST.CDS.3593 or ERR1022360.contigs.RAST.CDS.2432) or (ERR1022360.contigs.RAST.CDS.632 or ERR1022360.contigs.RAST.CDS.2170) | -
GLYLEUHYDROc: Hydrolysis of Glycylleucine | Glycylleucine + H2O <=> Glycine + L-leucine | cytosol | 3.4.11.2 | (ERR1022360.contigs.RAST.CDS.3593 or ERR1022360.contigs.RAST.CDS.2432) or (ERR1022360.contigs.RAST.CDS.2170 or ERR1022360.contigs.RAST.CDS.632) | -
GLYPHEHYc: Hydrolysis of Glycylphenylalanine | Glycylphenylalanine + H2O <=> Glycine + L-phenylalanine | cytosol | 3.4.11.2 | (ERR1022360.contigs.RAST.CDS.2432 or ERR1022360.contigs.RAST.CDS.3593) or (ERR1022360.contigs.RAST.CDS.2170 or ERR1022360.contigs.RAST.CDS.632) | -
GLYPROPRO1c: Hydrolysis of Prolylglycine | Glycylproline + H2O <=> Glycine + L-proline | cytosol | 3.4.13.18 | (ERR1022360.contigs.RAST.CDS.2432 or ERR1022360.contigs.RAST.CDS.3593) or (ERR1022360.contigs.RAST.CDS.632 or ERR1022360.contigs.RAST.CDS.2170) | -
GLYTYR1c: Hydrolysis of Glycyl-L-tyrosine | Glycyl-L-tyrosine + H2O <=> Glycine + L-tyrosine | cytosol | 3.4.11.23 | (ERR1022360.contigs.RAST.CDS.3593 or ERR1022360.contigs.RAST.CDS.2432) or (ERR1022360.contigs.RAST.CDS.632 or ERR1022360.contigs.RAST.CDS.2170) | -
AMPTASEGC: Gly-Cys aminopeptidase | Gly-Cys + H2O => L-cysteine + Glycine | cytosol | - | (ERR1022360.contigs.RAST.CDS.3593 or ERR1022360.contigs.RAST.CDS.2432) or (ERR1022360.contigs.RAST.CDS.632 or ERR1022360.contigs.RAST.CDS.2170) | -

Genes: ERR1022360.contigs.RAST.CDS.2432, ERR1022360.contigs.RAST.CDS.3593, ERR1022360.contigs.RAST.CDS.632, ERR1022360.contigs.RAST.CDS.2170